Plk1
Organism: Mus musculus (translated from human by orthology)
Identifier: Q07832
Protein name: Serine/threonine-protein kinase PLK1

Regulation collected from pathway and interaction resources:
1. Aurka (Aurora kinase A) activates Plk1 [DIP, HPRD, Kinexus, NCI-PID, PhosphoSite, REACH, RLIMS-P, SIGNOR, SPIKE, Sparser, Wang, dbPTM, iPTMnet, phosphoELM; PMID 18615013, 15611664, 10980711, 11854496, 12207013, 15713655, 20603326, 21454580, 21474997, 22281053, 24349352, 25660017, 26012549, 26114094, 26206521, 26919439, 27068477, 27662907, 27721411, 27899378, 28351953, 28591578, 31597699, 32060423, 32284347, 33771996, 33805672, 33898950, 33963314, 34140642, 34197606, 34260926, 34758324, 34759346, 34775484, 18566290, 20633640, 23618492, 23695676, 24338364, 24667170, 25042804, 25871386, 25925375, 27504491, 27908669, 28126323, 28994651, 30414309, 30854428, 30899597, 33280275, 19228686, 18477460, 18669648, 18691976, 19369195]
2. Plk1 (Serine/threonine-protein kinase PLK1) acts on Plk1 [DIP, DOMINO, HINT, IntAct, phosphoELM; PMID 21041660, 23354166, 26192437, 27238966, 14532005, 14592974, 18391401, 19597481, 21472932, 23135290, 23498919, 24223211, 32286328, 34346472, 35029981, 12207013]
3. Ccnb1 (G2/mitotic-specific cyclin-B1) activates Plk1 [ACSN, HPRD, SPIKE, Wang; PMID 12124778, 15279786, 15917306, 17303408, 17660363, 18590585, 19652693, 7575488, 11242082, 12524548, 20126263]
4. Bora (Protein aurora borealis) activates Plk1 [BioGRID, HINT, IntAct, REACH, SIGNOR, SPIKE, Sparser, Wang; PMID 27721411, 18615013, 19596235, 32707033, 33961781, 35271311, 26206521, 28126323, 30832234, 19228686]
5. Cdk1 (Cyclin-dependent kinase 1) activates Plk1 [ACSN, Cui2007, SIGNOR, Wang; PMID 12124778, 15279786, 15917306, 17303408, 17660363, 18590585, 19652693, 7575488, 26259146]
6. Chek2 (Serine/threonine-protein kinase Chk2) acts on Plk1 [HINT, HPRD, IntAct, PhosphoPoint, SIGNOR, SPIKE; PMID 12493754, 18948271, 20126263, 10973490, 11901158, 12024051, 12242661, 16189514]
7. Foxm1 activates (majority of sources) or inhibits Plk1 [SPIKE, Wang; PMID 15531365, 15654331, 15689977, 15817462, 16314512, 16809346, 17173139]
8. Foxo1 (Forkhead box protein O1) acts on Plk1 [ACSN; PMID 10783894, 11094066, 11994454, 15668399, 17646672, 20673124]
9. Chek1 (Serine/threonine-protein kinase Chk1) activates (majority of sources) or inhibits Plk1 [REACH, SIGNOR, Sparser; PMID 29976560, 34197606, 37596441]
10. Chfr (E3 ubiquitin-protein ligase CHFR) inhibits Plk1 [BioGRID, SIGNOR, SPIKE, Wang; PMID 34140642, 17442268, 16647857]
11. Map3k8 (Mitogen-activated protein kinase kinase kinase 8) activates Plk1 [HPRD, PhosphoSite, RLIMS-P, SIGNOR, iPTMnet, phosphoELM; PMID 19706541, 12207013, 19804365]
12. Atm (Serine-protein kinase ATM) inhibits Plk1 [SIGNOR, SPIKE; PMID 20042274, 12147700]
13. Atr inhibits Plk1 [REACH, SPIKE; PMID 30854428, 12147700]
14. Aurkb (Aurora kinase B) activates Plk1 [PhosphoSite, REACH, RLIMS-P, SIGNOR, Sparser, iPTMnet; PMID 25871386, 26206521]
15. Bub1 activates Plk1 [HPRD, SIGNOR, SPIKE; PMID 16760428, 19228686]
16. E2f4 (Transcription factor E2F4) inhibits Plk1 [ACSN, SPIKE; PMID 15510213, 18319725]
17. Klhl22 (Kelch-like protein 22) inhibits Plk1 [HINT, SIGNOR; PMID 23455478, 24067371]
18. Mapkapk2 (MAP kinase-activated protein kinase 2) activates Plk1 [Kinexus, PhosphoSite, REACH, RLIMS-P, SIGNOR, Sparser, iPTMnet; PMID 18695677, 29769307]
19. Ninl (Ninein-like protein) acts on Plk1 [HPRD, Lit-BM-17, PhosphoSite, Wang; PMID 12852856, 26638075]
20. Nudc (Nuclear migration protein nudC) acts on Plk1 [HPRD, PhosphoSite, SPIKE; PMID 12852857, 16189514]
21. Pak1 activates Plk1 [Kinexus, NCI-PID, PhosphoSite, REACH, SIGNOR, Wang, iPTMnet; PMID 18427546, 26779436]
22. Pdpk1 (3-phosphoinositide-dependent protein kinase 1) activates Plk1 [REACH, SIGNOR, Sparser; PMID 34079928, 23887393]
23. Plk2 (Serine/threonine-protein kinase PLK2) acts on Plk1 [PhosphoSite, REACH, RLIMS-P, Sparser, iPTMnet; PMID 19706541, 24887096]
24. Ppp1r12a (Protein phosphatase 1 regulatory subunit 12A) inhibits Plk1 [REACH, Wang; PMID 18477460, 19734049]
25. Stk10 (Serine/threonine-protein kinase 10) acts on Plk1 [HPRD, Kinexus, PhosphoPoint, PhosphoSite, iPTMnet, phosphoELM; PMID 12207013, 15611664]
26. Abl1 (Tyrosine-protein kinase ABL1) activates Plk1 [PhosphoSite, SIGNOR, iPTMnet; PMID 27899378]
27. Cep76 (Centrosomal protein of 76 kDa) inhibits Plk1 [SIGNOR, Wang; PMID 27065329]
28. Dctn6 (Dynactin subunit 6) activates Plk1 [SIGNOR; PMID 23455152]
29. Ect2 (Protein ECT2) activates Plk1 [HPRD, Wang; PMID 16247472]
30. Fmnl2 activates Plk1 [SIGNOR; PMID 19386263]
31. Haspin activates Plk1 [PhosphoNetworks, SIGNOR, Wang; PMID 24413556]
32. Incenp (Inner centromere protein) activates Plk1 [SPIKE; PMID 19228686]
33. Pim1 (Serine/threonine-protein kinase pim-1) inhibits Plk1 [REACH, SIGNOR, Sparser; PMID 24771642]
34. Pkmyt1 (Membrane-associated tyrosine- and threonine-specific cdc2-inhibitory kinase) acts on Plk1 [HPRD, PhosphoPoint, SIGNOR; PMID 12738781]
35. Ppp2ca (Serine/threonine-protein phosphatase 2A catalytic subunit alpha isoform) acts on Plk1 [DEPOD; PMID 9344838]
36. Ppp2cb (Serine/threonine-protein phosphatase 2A catalytic subunit beta isoform) acts on Plk1 [DEPOD; PMID 9344838]
37. Ppp4c (Serine/threonine-protein phosphatase 4 catalytic subunit) inhibits Plk1 [SIGNOR; PMID 35546066]
38. Prkdc (DNA-dependent protein kinase catalytic subunit) activates Plk1 [SIGNOR; PMID 25925375]
39. Slk (STE20-like serine/threonine-protein kinase) activates Plk1 [REACH, RLIMS-P, Wang; PMID 27662907]
40. Stub1 (E3 ubiquitin-protein ligase CHIP) inhibits Plk1 [SIGNOR; PMID 27390342]
41. Vrk2 (Serine/threonine-protein kinase VRK2) acts on Plk1 [PhosphoSite, REACH, Sparser; PMID 34140642]
42. Wac (WW domain-containing adapter protein with coiled-coil) activates Plk1 [SIGNOR; PMID 30021153]
43. Signalling regulators without a cited paper, each activates Plk1: Ccna1, Ccnb2, Foxo3 [Wang]; Eif2ak2 [PhosphoNetworks, Wang]
44. Signalling regulators without a cited paper, each inhibits Plk1: Cdkn2b, Kif20a, Ppp1cb [Wang]
45. Signalling regulators without a cited paper, each acts on Plk1: Prkg2 [iPTMnet]
46. Tp53 (Cellular tumor antigen p53) represses transcription of Plk1 [ExTRI, GEREDB, NTNU.Curated, RegNetwork, TFactS, TRED, TRRUST, DoRothEA confidence A; PMID 15016801, 15024021, 16369493, 17172872, 17981789, 19713933, 20962589, 22184120, 22405092, 23474762, 23948487, 24076372]
47. E2f4 (Transcription factor E2F4) represses transcription of Plk1 [DoRothEA-A, ENCODE-proximal, ExTRI, HTRIdb, NTNU.Curated, PAZAR, ReMap, RegNetwork, TRED, TRRUST, DoRothEA confidence A; PMID 15105433, 17531812, 17981789]
48. Foxm1 induces transcription of Plk1 [ARACNe-GTEx, ExTRI, GEREDB, NTNU.Curated, TFe, DoRothEA confidence A; PMID 19276163, 20379221, 23037713]
49. E2f1 (Transcription factor E2F1) induces transcription of Plk1 [ARACNe-GTEx, ExTRI, NTNU.Curated, TFactS, TRRUST, DoRothEA confidence A; PMID 18439978, 24076372]
50. E2f3 induces transcription of Plk1 [TFactS, TRRUST, DoRothEA confidence A; PMID 16909110, 18439978]
51. E2f2 (Transcription factor E2F2) induces transcription of Plk1 [ARACNe-GTEx, TFactS, DoRothEA confidence A; PMID 18439978]
52. Mybl2 (Myb-related protein B) induces transcription of Plk1 [ExTRI, NTNU.Curated; PMID 22513242]
53. Nfya (Nuclear transcription factor Y subunit alpha) represses transcription of Plk1 [ExTRI, NTNU.Curated; PMID 24407240]
54. Rela (Transcription factor p65) induces transcription of Plk1 [ExTRI, NTNU.Curated; PMID 21610149]
55. Tp73 (Tumor protein p73) represses transcription of Plk1 [ExTRI, NTNU.Curated; PMID 23948487]
56. Znf143 (Zinc finger protein 143) induces transcription of Plk1 [ExTRI, NTNU.Curated; PMID 20860770]
57. Phosphorylation at Ser49 by Pak1 [KEA, NCI-PID, PhosphoSite, REACH, SIGNOR; PMID 18427546, 26779436]; Pak1 [SIGNOR; PMID 18427546]
58. Phosphorylation at Ser87 by Ninl [KEA; PMID 12852856]
59. Dephosphorylation at Ser137 by Ppp4c [SIGNOR; PMID 35546066]
60. Phosphorylation at Ser137 by Plk2 [PhosphoSite, REACH, RLIMS-P, Sparser; PMID 19706541, 24887096]; Chek1 [PhosphoSite, REACH, SIGNOR; PMID 34197606]; Map3k8 [PhosphoSite, RLIMS-P, phosphoELM; PMID 19804365]
61. Phosphorylation at Tyr166 by Src [PhosphoSite]
62. Phosphorylation at Thr210 by Aurka [HPRD, KEA, NCI-PID, PhosphoSite, REACH, RLIMS-P, SIGNOR, Sparser, dbPTM, phosphoELM; PMID 15611664, 18566290, 18615013, 20633640, 23618492, 23695676, 24338364, 24667170, 25042804, 25871386, 25925375, 26114094, 26206521, 27504491, 27721411, 27908669, 28126323, 28994651, 30414309, 30854428, 30899597, 33280275, 34759346, 12207013, 18477460, 18669648, 18691976, 19369195]; Plk1 [KEA, REACH, RLIMS-P, Sparser; PMID 12207013, 19706760, 24785407, 25925375, 27568005]; Stk10 [HPRD, KEA, PhosphoSite, phosphoELM; PMID 12207013, 15611664]; Aurkb [PhosphoSite, REACH, RLIMS-P, SIGNOR, Sparser; PMID 25871386, 26206521]; Chek1 [PhosphoSite, REACH, SIGNOR, Sparser; PMID 29976560, 34197606]; Pim1 [REACH, SIGNOR, Sparser; PMID 24771642]; Map3k8 [HPRD, PhosphoSite, SIGNOR, phosphoELM; PMID 12207013]; Vrk2 [PhosphoSite, REACH, Sparser; PMID 34140642]
63. Phosphorylation at Tyr217 by Abl1 [PhosphoSite]
64. Phosphorylation at Ser326 by Mapkapk2 [KEA, PhosphoSite, REACH, RLIMS-P, SIGNOR, Sparser; PMID 18695677, 29769307]; Nudc [KEA; PMID 12852857]
65. Phosphorylation at Ser383 by Mapkapk2 [KEA, PhosphoSite; PMID 18695677]
66. Phosphorylation at Tyr425 by Abl1 [PhosphoSite, SIGNOR; PMID 27899378]
67. Phosphorylation at Tyr445 by Abl1 [PhosphoSite]; Src [PhosphoSite]
68. Monoubiquitination at Lys492 by Skp1 [SIGNOR; PMID 23455478]; Rbx1 [SIGNOR; PMID 23455478]; Cul3 [SIGNOR; PMID 23455478]
69. Phosphorylation at Thr539 by Chek1 [SIGNOR; PMID 37596441]
70. Binding partners, no direction known: App [HINT, InnateDB; PMID 21244100, 21832049]; Birc6 [HINT, HPRD, IntAct, SPIKE; PMID 18329369, 26496610]; Ercc4 [HINT, IntAct, SPIKE; PMID 19596235, 32707033, 33961781]; Fzr1 [HINT, LMPID; PMID 21700221, 23972993, 14734534]; Mavs [HINT, InnateDB; PMID 19546225, 30267576, 33961781]; Ofd1 [InnateDB, IntAct, Lit-BM-17, Wang; PMID 21988832, 26638075]; Phc2 [InnateDB, Lit-BM-17; PMID 21988832]; Slx4 [HINT, IntAct, Lit-BM-17, SPIKE; PMID 19596235, 25852190, 32707033, 22902628]; Tank [HINT, InnateDB, IntAct, Lit-BM-17; PMID 20484576, 33961781, 21988832]